EMBL GEMs Sphingobium faniae CGMCC 1 7749: Glycine and Serine Metabolism
Organism: Sphingobium faniae CGMCC 1 7749
8 reactions and 8 genes.
The model file names no subsystems; reactions are grouped by the subsystem or pathway that their identifiers have in BiGG, VMH, KEGG or MetaCyc, so a group may be only a fragment of its pathway.

1. D-serine dehydrogenase
   NADP+ + D-Serine <-> 2-Aminomalonate semialdehyde + H+ + NADPH  (cytosol)
   Genes: WP_092956825.1

2. L-serine dehydrogenase, EC 1.1.1.276
   NADP+ + L-Serine <-> 2-Aminomalonate semialdehyde + H+ + NADPH  (cytosol)
   Genes: WP_092955571.1 or WP_092956825.1

3. Phosphoglycerate dehydrogenase, EC 1.1.1.95
   3-Phospho-D-glycerate + NAD+ -> 3-Phosphohydroxypyruvate + H+ + NADH  (cytosol)
   Genes: WP_092954390.1 or WP_092957512.1

4. Phosphoserine transaminase, EC 2.6.1.52
   3-Phosphohydroxypyruvate + L-Glutamate -> 2-Oxoglutarate + O-Phospho-L-serine  (cytosol)
   Genes: WP_092957516.1

5. Phosphoserine phosphatase (L-serine), EC 3.1.3.3
   H2O + O-Phospho-L-serine -> Phosphate + L-Serine  (cytosol)
   Genes: WP_092959403.1

6. Glycine hydroxymethyltransferase, reversible, EC 2.1.2.1
   L-Serine + 5,6,7,8-Tetrahydrofolate <-> Glycine + H2O + 5,10-Methylenetetrahydrofolate  (cytosol)
   Genes: WP_092952046.1

7. Glycine C-acetyltransferase, EC 2.3.1.37
   Acetyl-CoA + Glycine <-> L-2-Amino-3-oxobutanoate + CoA  (cytosol)

8. L-serine deaminase, EC 4.3.1.19
   L-Serine -> Ammonium + Pyruvate  (cytosol)
   Genes: WP_092951722.1

Genes: WP_092956825.1, WP_092952046.1, WP_092955571.1, WP_092954390.1, WP_092957512.1, WP_092957516.1, WP_092959403.1, WP_092951722.1